Organism: Aquilegia oxysepala
Source: MapMan bin assignment (PLAZA 5.0)

Genes assigned to this bin (3):
- Aqoxy6G02305
- Aqoxy4G02680
- Aqoxy3G02873

MapMan bin: Cell cycle organisation > cell cycle control > regulation > MuvB/DREAM regulatory complexes > E2F-DP dimer > component E2F
Identifier: 13.1.2.1.4.1
Parent bin: Cell cycle organisation > cell cycle control > regulation > MuvB/DREAM regulatory complexes > E2F-DP dimer
